GMP biosynthesis in Natrarchaeobaculum aegyptiacum

Class: Purine metabolism. Proteins placed by automatic annotation (unreviewed entries).

Sub-pathway: GMP from XMP (L-Gln route)
Step 1 of 1: GMP synthase (glutamine-hydrolyzing) (EC 6.3.5.2). Genes: guaAA (B1756_01825, A0A2Z2HNT6), guaAB (B1756_05465, A0A2Z2HT09)
  XMP + L-glutamine + ATP + H2O = GMP + L-glutamate + AMP + diphosphate + 2 H(+) [RHEA:11680]
